Pathway: Lysine degradation - Streptococcus ruminicola
KEGG pathway srum00310
Organism: Streptococcus ruminicola (Prokaryotes > Bacteria > Bacilli > Streptococcus)
The steps and any description are KEGG's general ones. This genome's genes are matched to them by orthology.
Class: Metabolism > Amino acid metabolism

[Reactions]
- 5-Oxopentanoate <=> Glutarate. 5-Oxopentanoate + NAD+ + H2O <=> Glutarate + NADH + H+ (R02401, EC 1.2.1.20). Catalysed by succinate-semialdehyde dehydrogenase / glutarate-semialdehyde dehydrogenase: GPZ88_08060.
- Enzyme N6-(dihydrolipoyl)lysine => Enzyme N6-(lipoyl)lysine. Enzyme N6-(dihydrolipoyl)lysine + NAD+ <=> Enzyme N6-(lipoyl)lysine + NADH + H+ (R07618, EC 1.8.1.4). Catalysed by dihydrolipoyl dehydrogenase: lpdA (GPZ88_08605).
